7,8-dihydroneopterin triphosphate biosynthesis in Bacillus oleivorans

Class: Cofactor biosynthesis. Proteins placed by automatic annotation (unreviewed entries).

Sub-pathway: 7,8-dihydroneopterin triphosphate from GTP
Step 1 of 1: GTP cyclohydrolase I (EC 3.5.4.16). Genes: folE (SAMN05877753_102347, A0A285CM58)
  GTP + H2O = 7,8-dihydroneopterin 3'-triphosphate + formate + H(+) [RHEA:17473]
